A KEGG organism pathway
Organism: Harpegnathos saltator (Jerdon's jumping ant) (Eukaryotes > Animals > Insects > Hymenoptera)
The steps and any description are KEGG's general ones. This genome's genes are matched to them by orthology.

## Interactions and regulation (reference wiring, genes placed by orthology)
- chico activates Pi3K92E/Pi3K21B.
- Pi3K92E/Pi3K21B activates Phosphatidylinositol-3,4,5-trisphosphate.
- Phosphatidylinositol-3,4,5-trisphosphate activates Akt.
- Akt activates Adcy2 group (Adcy2, Ac3, Adcy8, Ac13E, 105191454 [ADCY5]).
- Akt inhibits foxo by phosphorylation.
- Akt activates Tor/raptor/PRAS40 by phosphorylation.
- Akt indirectly activates AMPKalpha/alc/SNF4Agamma.
- Adcy2 group activates 3',5'-Cyclic AMP.
- 3',5'-Cyclic AMP activates Pka-C1/105187873 [PKA].
- Pka-C1/105187873 [PKA] inhibits foxo by phosphorylation.
- foxo induces expression of Sod2, Cat and Atg5.
- AMPKalpha/alc/SNF4Agamma inhibits Tor/raptor/PRAS40.
- Tor/raptor/PRAS40 activates 105183060 [RPS6KB]/105183194 [RPS6KB] by phosphorylation.
- Ras85D/105192124 [KRAS] activates Pi3K92E/Pi3K21B.
- Akt activates Tor/raptor by phosphorylation.
- foxo induces expression of Sod2 group (Sod2, Sod1, 105188079 [SOD1], 105190498 [SOD1], 105188081 [SOD1]) and Hsc70-4 group (Hsc70-4, 105191656 [HSPA1_6_8], 105180952 [HSPA1_6_8], 105180829 [CRYAB], 105180830 [CRYAB], 105190245 [CRYAB], 105188516 [CRYAB]).
- Tor/raptor activates 105183060 [RPS6KB]/105183194 [RPS6KB] by phosphorylation.
- Tor/raptor inhibits Thor.
- Thor induces expression of Sod2 group and Hsc70-4 group.
- Sirt1 activates foxo.
- AMPKalpha/alc/SNF4Agamma inhibits Tor/raptor.
- HDAC1 indirectly inhibits Sirt1.
- chico activates Pi3K92E.
- Pi3K92E activates Phosphatidylinositol-3,4,5-trisphosphate.
- 105183060 [RPS6KB]/105183194 [RPS6KB] inhibits 105183771 [FOXA2].
- 105183771 [FOXA2] induces expression of Sod2 and Cat.
- Ras85D/105192124 [KRAS] activates ACXD.
- ACXD activates 3',5'-Cyclic AMP.

## Genes
- ILP-2 (105188195): LIRP [K04526]
- 105186969: insulin-like growth factor I isoform X1 [K05459]
- chico (105180459): mucin-5AC isoform X1 [K16172]
- Ras85D (105190571): ras-like protein 1 [K07827]
- 105192124: ras-like protein 1 [K07827]
- Pi3K92E (105189236): phosphatidylinositol 4,5-bisphosphate 3-kinase catalytic subunit delta isoform [K00922; EC 2.7.1.153]
- Pi3K21B (105192434): phosphatidylinositol 3-kinase regulatory subunit alpha isoform X2 [K02649]
- Akt (105182849): RAC-gamma serine/threonine-protein kinase [K04456; EC 2.7.11.1]
- Adcy2 (105184375): adenylate cyclase type 2 isoform X1 [K08042; EC 4.6.1.1]
- Ac3 (105189653): adenylate cyclase type 3 [K08043; EC 4.6.1.1]
- 105191454: adenylate cyclase type 6 [K08045; EC 4.6.1.1]
- Adcy8 (105185447): adenylate cyclase type 8 isoform X1 [K08048; EC 4.6.1.1]
- Ac13E (105181099): adenylate cyclase type 9 [K08049; EC 4.6.1.1]
- 105187873: cAMP-dependent protein kinase catalytic subunit-like [K04345; EC 2.7.11.11]
- Pka-C1 (105185095): cAMP-dependent protein kinase catalytic subunit [K04345; EC 2.7.11.11]
- foxo (105183293): forkhead box protein O [K09408]
- Sod2 (105180472): superoxide dismutase [Mn], mitochondrial [K04564; EC 1.15.1.1]
- Cat (105188480): catalase [K03781; EC 1.11.1.6]
- Atg5 (105186841): autophagy protein 5 [K08339]
- AMPKalpha (105190214): 5'-AMP-activated protein kinase catalytic subunit alpha-2 [K07198; EC 2.7.11.31]
- alc (105184528): 5'-AMP-activated protein kinase subunit beta-2 [K07199]
- SNF4Agamma (105187708): uncharacterized protein LOC105187708 isoform X2 [K07200]
- Tor (105190144): serine/threonine-protein kinase mTOR [K07203; EC 2.7.11.1]
- raptor (105188175): regulatory-associated protein of mTOR isoform X2 [K07204]
- PRAS40 (105189811): uncharacterized protein LOC105189811 [K16184]
- 105183060: ribosomal protein S6 kinase beta-1 [K04688; EC 2.7.11.1]
- 105183194: ribosomal protein S6 kinase beta-2 [K04688; EC 2.7.11.1]
- Sirt1 (105192145): NAD-dependent protein deacetylase sirtuin-1 isoform X1 [K11411; EC 2.3.1.286]
- 105188079: superoxide dismutase [Cu-Zn], chloroplastic isoform X2 [K04565; EC 1.15.1.1]
- 105190498: superoxide dismutase [Cu-Zn] [K04565; EC 1.15.1.1]
- 105188081: superoxide dismutase [Cu-Zn] [K04565; EC 1.15.1.1]
- Sod1 (105184605): superoxide dismutase [Cu-Zn] [K04565; EC 1.15.1.1]
- Thor (105187531): eukaryotic translation initiation factor 4E-binding protein 1 [K18644]
- Hsc70-4 (105181885): heat shock 70 kDa protein cognate 4 [K03283]
- 105191656: heat shock 70 kDa protein cognate 4 [K03283]
- 105180952: heat shock 70 kDa protein cognate 4 [K03283]
- 105180829: protein lethal(2)essential for life [K09542]
- 105180830: protein lethal(2)essential for life [K09542]
- 105190245: protein lethal(2)essential for life [K09542]
- 105188516: protein lethal(2)essential for life [K09542]
- HDAC1 (105192422): histone deacetylase Rpd3 [K06067; EC 3.5.1.98]
- 105183771: silk gland factor 1 [K08035]
- ACXD (105191186): adenylate cyclase type 2 isoform X1 [K01768; EC 4.6.1.1]
- 105192092: caseinolytic peptidase B protein homolog [K03695]

Name of this pathway: Longevity regulating pathway - multiple species - Harpegnathos saltator (Jerdon's jumping ant)
KEGG pathway hst04213
Class: Organismal Systems > Aging
